Pathway: Non-homologous end-joining - Verticillium alfalfae
KEGG pathway val03450
Organism: Verticillium alfalfae (Eukaryotes > Fungi > Ascomycetes > Sordariomycetes)
Derived from the reference map by orthology, which does not show that the pathway is active here.
Class: Genetic Information Processing > Replication and repair

Nonhomologous end joining (NHEJ) eliminates DNA double-strand breaks (DSBs) by direct ligation. NHEJ involves binding of the KU heterodimer to double-stranded DNA ends, recruitment of DNA-PKcs (MRX complex in yeast), processing of ends, and recruitment of the DNA ligase IV (LIG4)-XRCC4 complex, which brings about ligation. A recent study shows that bacteria accomplish NHEJ using just two proteins (Ku and DNA ligase), whereas eukaryotes require many factors. NHEJ repairs DSBs at all stages of the cell cycle, bringing about the ligation of two DNA DSBs without the need for sequence homology, and so is error-prone.

## Genes
- VDBG_08268: Ku70 [K10884]
- VDBG_08864: Ku80 [K10885]
- VDBG_10096: artemis protein [K10887; EC 3.1.-.-]
- VDBG_04134: ATP-dependent DNA ligase domain-containing protein [K10777; EC 6.5.1.1]
- VDBG_06667: DNA ligase [K10777; EC 6.5.1.1]
- VDBG_05694: double-strand break repair protein mus-23 [K10865]
- VDBG_04447: DNA polymerase lambda [K10981; EC 2.7.7.7]
- VDBG_03519: DNA-repair protein rad2 [K04799; EC 3.1.-.-]
